Organism: Bacteroides fluxus YIT 12057
Category: Metabolite Pathway / Metabolic
Propagated by homology from SMP0002110

Proteins:
ATP-dependent 6-phosphofructokinase; Pyruvate dehydrogenase

Genes in the diagram:
pfkA, HMPREF9446_02978, HMPREF9446_00009

Compounds and other labels in the diagram:
Adenosine diphosphate; Adenosine triphosphate; D-Erythrose 4-phosphate; D-Sedoheptulose 7-phosphate; Glycerone phosphate; Hydrogen Ion; Phosphate; Sedoheptulose 1,7-bisphosphate

Summary:
Sedoheptulose bisphospate bypass pathway demonstrates a series of reaction that form D-Erythrose 4-phosphate for pentose phosphate pathway and glycerone phosphate for glycolysis and pyruvate dehydrogenase pathway. D-Sedoheptulose 7-phosphate is obtained from pentose phosphate pathway, which later converted to sedoheptulose 1,7-bisphosphate via 6-phosphofructokinase-1. Fructose-bisphosphate aldolase class 2 catalyzes sedoheptulose 1,7-bisphosphate to form D-Erythrose 4-phosphate and pyruvate dehydrogenase.

Pathway: Sedoheptulose Bisphosphate Bypass (SMP0486746)